4-aminobutanoate degradation in Microcebus murinus

Class: Amino-acid degradation. Proteins placed by automatic annotation (unreviewed entries).

Member: succinate-semialdehyde dehydrogenase (NAD(+)) (EC 1.2.1.24); succinate-semialdehyde dehydrogenase [NAD(P)(+)] (EC 1.2.1.16). Genes: ALDH5A1 (A0A8C5XDL3)
  succinate semialdehyde + NAD(+) + H2O = succinate + NADH + 2 H(+) [RHEA:13217]
